UDP-alpha-D-xylose biosynthesis in Tichowtungia aerotolerans

Class: Nucleotide-sugar biosynthesis. Proteins placed by automatic annotation (unreviewed entries).

Other members. Genes: GT409_08845 (A0A6P1M3Y6)
